Glycolysis in Pedobacter chinensis

Class: Carbohydrate degradation. Proteins placed by automatic annotation (unreviewed entries).

Sub-pathway: D-glyceraldehyde 3-phosphate and glycerone phosphate from D-glucose
Step 2 of 4: glucose-6-phosphate isomerase (EC 5.3.1.9). Genes: pgi (DU508_19455, A0A369PWA9)
  alpha-D-glucose 6-phosphate = beta-D-fructose 6-phosphate [RHEA:11816]
Step 3 of 4: 6-phosphofructokinase (EC 2.7.1.11). Genes: pfkA (DU508_11785, A0A369PVJ5), pfkA (DU508_06065, A0A369PZZ3)
  beta-D-fructose 6-phosphate + ATP = beta-D-fructose 1,6-bisphosphate + ADP + H(+) [RHEA:16109]
Step 4 of 4: fructose-bisphosphate aldolase (EC 4.1.2.13). Genes: DU508_14940 (A0A369PWL4)
  beta-D-fructose 1,6-bisphosphate = D-glyceraldehyde 3-phosphate + dihydroxyacetone phosphate [RHEA:14729]

Sub-pathway: D-glyceraldehyde 3-phosphate from glycerone phosphate
Step 1 of 1: triose-phosphate isomerase (EC 5.3.1.1). Genes: tpiA (DU508_04690, A0A369Q5Q4)
  D-glyceraldehyde 3-phosphate = dihydroxyacetone phosphate [RHEA:18585]

Sub-pathway: pyruvate from D-glyceraldehyde 3-phosphate
Step 2 of 5: phosphoglycerate kinase (EC 2.7.2.3). Genes: pgk (DU508_11570, A0A369PVE7)
  (2R)-3-phosphoglycerate + ATP = (2R)-3-phospho-glyceroyl phosphate + ADP [RHEA:14801]
Step 3 of 5: phosphoglycerate mutase (2,3-diphosphoglycerate-dependent) (EC 5.4.2.11); phosphoglycerate mutase (2,3-diphosphoglycerate-independent) (EC 5.4.2.12). Genes: gpmI (DU508_17665, A0A369PXK5)
  (2R)-2-phosphoglycerate = (2R)-3-phosphoglycerate [RHEA:15901]
Step 4 of 5: phosphopyruvate hydratase (EC 4.2.1.11). Genes: eno (DU508_20865, A0A369PPU7), eno (DU508_18250, A0A369PV22), eno (DU508_02300, A0A369Q2X7)
  (2R)-2-phosphoglycerate = phosphoenolpyruvate + H2O [RHEA:10164]
Step 5 of 5: pyruvate kinase (EC 2.7.1.40). Genes: pyk (DU508_08150, A0A369PY24)
  pyruvate + ATP = phosphoenolpyruvate + ADP + H(+) [RHEA:18157]
